FMN biosynthesis in Candidozyma duobushaemuli

Class: Cofactor biosynthesis. Proteins placed by automatic annotation (unreviewed entries).

Other members. Genes: CXQ87_003985 (A0A2V1AGV4)
